Organism: Chenopodium quinoa
Source: MapMan bin assignment (MapMan store resource 546)

Protein (2):
aur62037473-ra, aur62038776-ra

Protein (2):
aur62011855-ra, aur62024700-ra

Deubiquitinase (4):
aur62036297-ra, aur62020196-ra, aur62038409-ra, aur62001586-ra

Factor (2):
aur62023453-ra, aur62004500-ra

MapMan bin: DNA damage response > nucleotide excision repair (NER) > transcription-coupled nucleotide excision repair (TC-NER)
Identifier: 14.6.2
Parent bin: DNA damage response > nucleotide excision repair (NER)
Child terms with annotated genes: DNA damage response > nucleotide excision repair (NER) > transcription-coupled nucleotide excision repair (TC-NER) > DNA repair protein (CSA) (2); DNA damage response > nucleotide excision repair (NER) > transcription-coupled nucleotide excision repair (TC-NER) > DNA repair protein (CSB/ERCC6) (2); DNA damage response > nucleotide excision repair (NER) > transcription-coupled nucleotide excision repair (TC-NER) > deubiquitinase (UBP12-13) (4); DNA damage response > nucleotide excision repair (NER) > transcription-coupled nucleotide excision repair (TC-NER) > DNA repair factor (UVSSA) (2)
